One subsystem of EMBL GEMs Nocardia speluncae NBRC 108251, a genome-scale metabolic model of Nocardia speluncae NBRC 108251: 86 reactions and 67 genes.
The model file names no subsystems; reactions are grouped by the subsystem or pathway that their identifiers have in BiGG, VMH, KEGG or MetaCyc, so a group may be only a fragment of its pathway.

1. Adenosine deaminase, EC 3.5.4.4
   Adenosine + H+ + H2O => Inosine + Ammonium  (cytosol)
   Genes: WP_068041270.1

2. Inosine hydrolase, EC 3.2.2.8
   H2O + Inosine => Hypoxanthine + D-Ribose  (cytosol)
   Genes: WP_068036127.1

3. Hypoxanthine dehydrogenase, EC 1.17.1.4
   H2O + Hypoxanthine + Nicotinamide adenine dinucleotide => H+ + Nicotinamide adenine dinucleotide - reduced + Xanthine  (cytosol)
   Genes: WP_068043643.1

4. Purine-nucleoside phosphorylase (Xanthosine), EC 2.4.2.1
   Phosphate + Xanthosine <=> Alpha-D-Ribose 1-phosphate + Xanthine  (cytosol)
   Genes: WP_068041630.1

5. Purine-nucleoside phosphorylase (Adenosine), EC 2.4.2.1
   Adenosine + Phosphate <=> Adenine + Alpha-D-Ribose 1-phosphate  (cytosol)
   Genes: WP_068041630.1

6. Adenine phosphoribosyltransferase, EC 2.4.2.8
   Adenine + 5-Phospho-alpha-D-ribose 1-diphosphate => AMP + Diphosphate  (cytosol)
   Genes: WP_068037395.1

7. Purine-nucleoside phosphorylase (Deoxyadenosine), EC 2.4.2.1
   Deoxyadenosine + Phosphate <=> 2-Deoxy-D-ribose 1-phosphate + Adenine  (cytosol)
   Genes: WP_068041630.1

8. Purine-nucleoside phosphorylase (Deoxyguanosine), EC 2.4.2.4
   Deoxyguanosine + Phosphate <=> 2-Deoxy-D-ribose 1-phosphate + Guanine  (cytosol)
   Genes: WP_068041630.1

9. Purine-nucleoside phosphorylase (Deoxyinosine), EC 2.4.2.4
   Deoxyinosine + Phosphate <=> 2-Deoxy-D-ribose 1-phosphate + Hypoxanthine  (cytosol)
   Genes: WP_068041630.1

10. Thymidine phosphorylase, EC 2.4.2.4
   Phosphate + Thymidine <=> 2-Deoxy-D-ribose 1-phosphate + Thymine  (cytosol)
   Genes: WP_068041273.1

11. Hypoxanthine phosphoribosyltransferase (Hypoxanthine), EC 2.4.2.8
   Hypoxanthine + 5-Phospho-alpha-D-ribose 1-diphosphate => IMP + Diphosphate  (cytosol)
   Genes: WP_068045813.1

12. Purine-nucleoside phosphorylase (Inosine), EC 2.4.2.15
   Inosine + Phosphate <=> Hypoxanthine + Alpha-D-Ribose 1-phosphate  (cytosol)
   Genes: WP_068041630.1

13. Purine-nucleoside phosphorylase (Guanosine), EC 2.4.2.15
   Guanosine + Phosphate <=> Guanine + Alpha-D-Ribose 1-phosphate  (cytosol)
   Genes: WP_068041630.1

14. Guanine phosphoribosyltransferase, EC 2.4.2.8
   Guanine + 5-Phospho-alpha-D-ribose 1-diphosphate => GMP + Diphosphate  (cytosol)

15. Guanylate kinase (GMP:ATP), EC 2.7.4.8
   ATP + GMP <=> ADP + GDP  (cytosol)
   Genes: WP_068038086.1

16. Xanthine dehydrogenase, EC 1.17.1.4
   H2O + Nicotinamide adenine dinucleotide + Xanthine => H+ + Nicotinamide adenine dinucleotide - reduced + Urate  (cytosol)
   Genes: WP_068043643.1 or WP_084471197.1

17. Adenylate kinase, EC 2.7.4.3
   AMP + ATP <=> 2 ADP  (cytosol)
   Genes: WP_068041069.1

18. Adentylate kinase (GTP), EC 2.7.4.4
   AMP + GTP <=> ADP + GDP  (cytosol)
   Genes: WP_068041069.1

19. Adenylate cyclase, EC 4.6.1.1
   ATP => CAMP + Diphosphate  (cytosol)
   Genes: WP_063058115.1 or WP_068040794.1 or WP_068047554.1 or WP_068047879.1 or WP_084471253.1

20. 3',5'-cyclic-nucleotide phosphodiesterase, EC 3.1.4.53
   CAMP + H2O => AMP + H+  (cytosol)
   Genes: WP_068040742.1 or WP_084471136.1

21. Adenosine kinase, EC 2.7.1.74
   Adenosine + ATP => ADP + AMP + H+  (cytosol)
   Genes: WP_068038991.1

22. Ap4A synthetase, EC 2.7.7
   2 ATP + H+ => P1,P4-Bis(5'-adenosyl) tetraphosphate + Diphosphate  (cytosol)
   Genes: WP_068045921.1

23. Ap4A hydrolase, EC 3.6.1.41
   P1,P4-Bis(5'-adenosyl) tetraphosphate + H2O => 2 ADP + 2 H+  (cytosol)
   Genes: WP_068037444.1

24. ATP amine hydrolysis (spontaneous), EC 3.5.4.18
   ATP + H+ + H2O => ITP + Ammonium  (cytosol)
   Genes: none (spontaneous)

25. Adentylate kinase (ITP)
   AMP + ITP <=> ADP + IDP  (cytosol)
   Genes: WP_068041069.1

26. Nucleoside-triphosphatase (ITP), EC 3.6.1.5
   H2O + ITP => H+ + IDP + Phosphate  (cytosol)
   Genes: WP_068049152.1 or WP_068049561.1

27. Nucleoside triphosphate pyrophosphorylase (itp), EC 3.6.1.8
   H2O + ITP => H+ + IMP + Diphosphate  (cytosol)
   Genes: WP_068043887.1

28. Cytosine deaminase, EC 3.5.4.1
   Cytosine + H+ + H2O => Ammonium + Uracil  (cytosol)
   Genes: WP_068043964.1 or WP_068045297.1

29. Pyrimidine oxygenase
   H+ + Nicotinamide adenine dinucleotide - reduced + O2 + Uracil => Nicotinamide adenine dinucleotide + Ureidoacrylate peracid  (cytosol)
   Genes: WP_068041990.1 and WP_068045880.1

30. Peroxyureidoacrylate hydrolase, EC 3.5.1.110
   H2O + Ureidoacrylate peracid => Carbamate + H+ + Peroxyaminoacrylate  (cytosol)
   Genes: WP_068047843.1

31. Carbamate deaminase, EC 4.2.1.104
   Carbamate + 2 H+ => CO2 + Ammonium  (cytosol)
   Genes: none (spontaneous)

32. Peroxyaminoacrylate reductase
   Nicotinamide adenine dinucleotide - reduced + Peroxyaminoacrylate => 3-Aminoacrylate + H2O + Nicotinamide adenine dinucleotide  (cytosol)

33. 3-aminoacrylate hydrolase, EC 3.5.1.-
   3-Aminoacrylate + H+ + H2O => Malonate semialdehyde + Ammonium  (cytosol)
   Genes: WP_068039628.1 or WP_068044377.1 or WP_068049758.1

34. Uracil phosphoribosyltransferase, EC 2.4.2.9
   5-Phospho-alpha-D-ribose 1-diphosphate + Uracil => Diphosphate + UMP  (cytosol)
   Genes: WP_068037241.1 or WP_068039826.1 or WP_068041323.1

35. 5'-nucleotidase (UMP), EC 3.1.3.5
   H2O + UMP => Phosphate + Uridine  (cytosol)

36. Uridine kinase  ATPUridine, EC 2.7.1.48
   ATP + Uridine => ADP + H+ + UMP  (cytosol)
   Genes: WP_068039561.1

37. UMP kinase, EC 2.7.4.4
   ATP + UMP <=> ADP + UDP  (cytosol)
   Genes: WP_068042668.1 or WP_068047694.1

38. Uridine kinase (GTP:Uridine), EC 2.7.1.48
   GTP + Uridine => GDP + H+ + UMP  (cytosol)
   Genes: WP_068039561.1

39. Cytidine deaminase, EC 3.5.4.5
   Cytidine + H+ + H2O => Ammonium + Uridine  (cytosol)
   Genes: WP_068041280.1

40. ATP:cytidine 5'-phosphotransferase, EC 2.7.1.48
   ATP + Cytidine => ADP + CMP + H+  (cytosol)
   Genes: WP_068039561.1

41. Cytidine kinase (GTP), EC 2.7.1.48
   Cytidine + GTP => CMP + GDP + H+  (cytosol)
   Genes: WP_068039561.1

42. Cytidylate kinase (CMP), EC 2.7.4.25
   ATP + CMP <=> ADP + CDP  (cytosol)
   Genes: WP_068047694.1

43. Nucleoside-diphosphate kinase (ATP:CDP), EC 2.7.4.6
   ATP + CDP <=> ADP + CTP  (cytosol)
   Genes: WP_068046294.1

44. Nucleoside-triphosphatase (CTP), EC 3.6.1.5
   CTP + H2O => CDP + H+ + Phosphate  (cytosol)
   Genes: WP_068049152.1 or WP_068049561.1

45. Ribonucleoside-diphosphate reductase (CDP), EC 1.17.4.1
   CDP + Reduced thioredoxin => DCDP + H2O + Oxidized thioredoxin  (cytosol)
   Genes: WP_068038509.1 or WP_068044420.1 or (WP_068042083.1 and WP_084471059.1)

46. Cytidylate kinase (dCMP), EC 2.7.4.25
   ATP + DCMP <=> ADP + DCDP  (cytosol)
   Genes: WP_068047694.1

47. Nucleoside-diphosphate kinase (ATP:dCDP), EC 2.7.4.6
   ATP + DCDP <=> ADP + DCTP  (cytosol)
   Genes: WP_068046294.1

48. DCTP deaminase, EC 3.5.4.13
   DCTP + H+ + H2O => DUTP + Ammonium  (cytosol)
   Genes: WP_068049574.1

49. DUTP diphosphatase, EC 3.6.1.23
   DUTP + H2O => DUMP + H+ + Diphosphate  (cytosol)
   Genes: WP_084470662.1 or WP_084471126.1

50. Thymidylate synthase, EC 2.1.1.45
   DUMP + 5,10-Methylenetetrahydrofolate => 7,8-Dihydrofolate + DTMP  (cytosol)
   Genes: WP_068043112.1 or WP_068050333.1

51. DTMP kinase, EC 2.7.4.9
   ATP + DTMP <=> ADP + DTDP  (cytosol)
   Genes: WP_068049189.1

52. Nucleoside-diphosphate kinase (ATP:dTDP), EC 2.7.4.6
   ATP + DTDP <=> ADP + DTTP  (cytosol)
   Genes: WP_068046294.1

53. Nucleoside triphosphate pyrophosphorylase (dttp), EC 3.6.1.19
   DTTP + H2O => DTMP + H+ + Diphosphate  (cytosol)
   Genes: WP_084471126.1

54. Nucleoside-diphosphate kinase (ATP:dUDP), EC 2.7.4.6
   ATP + DUDP <=> ADP + DUTP  (cytosol)
   Genes: WP_068046294.1

55. Nucleoside triphosphate pyrophosphorylase (dctp), EC 3.6.1.65
   DCTP + H2O => DCMP + H+ + Diphosphate  (cytosol)
   Genes: WP_068044785.1 or WP_068048273.1 or WP_084471126.1

56. Nucleoside triphosphate pyrophosphorylase (ctp), EC 3.6.1.8
   CTP + H2O => CMP + H+ + Diphosphate  (cytosol)
   Genes: WP_068044785.1 or WP_068048273.1 or WP_084471126.1

57. Ribonucleoside-triphosphate reductase (CTP) (flavodoxin)
   CTP + Flavodoxin (reduced) - obsolete => DCTP + H2O + Flavodoxin (oxidized) - obsolete  (cytosol)

58. Diguanylate cyclase
   2 GTP => 2 Diphosphate + Cyclic diguanosine monophosphate  (cytosol)
   Genes: WP_033243239.1 or WP_040793570.1 or WP_040793599.1 or WP_068036432.1 or WP_068044997.1 or WP_068046635.1 or WP_068048538.1 or WP_068050213.1 or WP_084471136.1

59. GTP diphosphohydrolase, EC 3.6.1.5
   GTP + 2 H2O => GMP + 2 H+ + 2 Phosphate  (cytosol)
   Genes: WP_068037391.1

60. GTP amine hydrolysis (spontaneous)
   GTP + H+ + H2O => Ammonium + XTP  (cytosol)
   Genes: none (spontaneous)

61. Nucleoside triphosphate pyrophosphorylase (xtp), EC 3.6.1.66
   H2O + XTP => H+ + Diphosphate + Xanthosine 5'-phosphate  (cytosol)
   Genes: WP_068043887.1

62. Guanylate cyclase, EC 4.6.1.2
   GTP => 3',5'-Cyclic GMP + Diphosphate  (cytosol)
   Genes: WP_063058115.1

63. 3',5'-cyclic-nucleotide phosphodiesterase, EC 3.1.4.35
   3',5'-Cyclic GMP + H2O => GMP + H+  (cytosol)
   Genes: WP_068040742.1

64. Linear diguanylate phosphodiesterase
   H2O + 5-Phosphoguanylyl(3->5)guanosine => 2 GMP + H+  (cytosol)

65. Nucleoside-diphosphate kinase (ATP:GDP), EC 2.7.4.6
   ATP + GDP <=> ADP + GTP  (cytosol)
   Genes: WP_068046294.1

66. Nucleoside-diphosphate kinase (ATP:UDP), EC 2.7.4.6
   ATP + UDP <=> ADP + UTP  (cytosol)
   Genes: WP_068046294.1

67. Nucleoside triphosphate pyrophosphorylase (utp), EC 3.6.1.8
   H2O + UTP => H+ + Diphosphate + UMP  (cytosol)
   Genes: WP_084471126.1

68. Nicotinate-nucleotide adenylyltransferase, EC 2.7.7.18
   ATP + H+ + Nicotinate D-ribonucleotide <=> Deamino-NAD+ + Diphosphate  (cytosol)
   Genes: WP_068046403.1

69. Nucleoside-triphosphatase (GTP), EC 3.6.5.6
   GTP + H2O => GDP + H+ + Phosphate  (cytosol)
   Genes: WP_068049152.1 or WP_068049561.1

70. Nucleoside triphosphate pyrophosphorylase (gtp), EC 3.6.1.8
   GTP + H2O => GMP + H+ + Diphosphate  (cytosol)
   Genes: WP_068040592.1 or WP_068043498.1 or WP_068048520.1 or WP_084471126.1

71. Nucleoside triphosphate pyrophosphorylase (atp), EC 3.6.1.8
   ATP + H2O => AMP + H+ + Diphosphate  (cytosol)
   Genes: WP_084471126.1

72. Nucleoside triphosphate tripolyhydrolase
   GTP + H2O => Guanosine + Inorganic triphosphate  (cytosol)
   Genes: WP_068046552.1

73. Ribonucleoside-diphosphate reductase (ADP), EC 1.17.4.1
   ADP + Reduced thioredoxin => DADP + H2O + Oxidized thioredoxin  (cytosol)
   Genes: WP_068038509.1 or WP_068044420.1

74. Deoxyadenylate kinase, EC 2.7.4.3
   ATP + DAMP <=> ADP + DADP  (cytosol)
   Genes: WP_068044790.1

75. Nucleoside-diphosphate kinase (ATP:dADP), EC 2.7.4.6
   ATP + DADP <=> ADP + DATP  (cytosol)
   Genes: WP_068046294.1

76. DATP amine hydrolysis (spontaneous)
   DATP + H+ + H2O => DITP + Ammonium  (cytosol)
   Genes: none (spontaneous)

77. Nucleoside triphosphate pyrophosphorylase (ditp), EC 3.6.1.66
   DITP + H2O => DIMP + H+ + Diphosphate  (cytosol)
   Genes: WP_068043887.1

78. 5'-nucleotidase (dIMP)
   DIMP + H2O => Deoxyinosine + Phosphate  (cytosol)

79. Nucleoside triphosphate pyrophosphorylase (datp), EC 3.6.1.19
   DATP + H2O => DAMP + H+ + Diphosphate  (cytosol)
   Genes: WP_068048210.1 or WP_084471126.1

80. Ribonucleoside-diphosphate reductase (GDP), EC 1.17.4.1
   GDP + Reduced thioredoxin => DGDP + H2O + Oxidized thioredoxin  (cytosol)
   Genes: WP_068038509.1 or WP_068044420.1 or (WP_068042083.1 and WP_084471059.1)

81. Deoxyguanylate kinase (dGMP:ATP), EC 2.7.4.8
   ATP + DGMP <=> ADP + DGDP  (cytosol)
   Genes: WP_068038086.1

82. Nucleoside-diphosphate kinase (ATP:dGDP), EC 2.7.4.6
   ATP + DGDP <=> ADP + DGTP  (cytosol)
   Genes: WP_068046294.1

83. Nucleoside triphosphate pyrophosphorylase (dgtp), EC 3.6.1.19
   DGTP + H2O => DGMP + H+ + Diphosphate  (cytosol)
   Genes: WP_068040592.1 or WP_068043498.1 or WP_068048520.1 or WP_084471126.1

84. Nucleoside triphosphate tripolyhydrolase, EC 3.1.5.1
   DGTP + H2O => Deoxyguanosine + Inorganic triphosphate  (cytosol)
   Genes: WP_068046552.1

85. Ribonucleoside-diphosphate reductase (UDP), EC 1.17.4.1
   Reduced thioredoxin + UDP => DUDP + H2O + Oxidized thioredoxin  (cytosol)
   Genes: WP_068038509.1 or WP_068044420.1

86. Thymidine kinase (ATP:thymidine), EC 2.7.1.21
   ATP + Thymidine => ADP + DTMP + H+  (cytosol)

Subsystem: Nucleotide Salvage Pathway